# Coenzyme metabolism > chlorophyll metabolism > chlorophyll biosynthesis > magnesium-chelatase complex > accessory component GUN4

Organism: Anthoceros agrestis
Source: MapMan bin assignment (PLAZA 5.0)

Genes assigned to this bin (1):
- AagrBONN_evm.TU.Sc2ySwM_228.5135

Identifier: 7.13.1.1.4
Parent bin: Coenzyme metabolism > chlorophyll metabolism > chlorophyll biosynthesis > magnesium-chelatase complex
